Gut microbiome atlas model msp_0224: genome-scale metabolic model of Prevotella copri 2 (metagenomic species pangenome msp_0224)
An automatically built model of a metagenomic species pangenome from the Human Gut Microbiome Atlas. It has no gene rules.

The model has 2063 reactions, 1934 metabolites and 0 genes. Metabolites by compartment: cytosol 1768, boundary 162, extracellular 3, extracellularC 1.
The model file names no subsystems; reactions are grouped by the subsystem or pathway that their identifiers have in BiGG, VMH, KEGG or MetaCyc, so a group may be only a fragment of its pathway.

Subsystems (reactions, genes):
- Reactions with no subsystem: 586, 0
- Transport: 175, 0
- Exchange and demand reactions: 153, 0
- Purine metabolism: 82, 0
- Pyrimidine metabolism: 64, 0
- Porphyrin and chlorophyll metabolism: 43, 0
- Fatty acid biosynthesis: 43, 0
- Arginine and proline metabolism: 33, 0
- Glycolysis / Gluconeogenesis: 28, 0
- Amino sugar and nucleotide sugar metabolism: 26, 0
- Glycine, serine and threonine metabolism: 25, 0
- Starch and sucrose metabolism: 24, 0
- Cysteine and methionine metabolism: 23, 0
- Pentose and glucuronate interconversions: 23, 0
- Alanine, aspartate and glutamate metabolism: 22, 0
- Galactose metabolism: 22, 0
- Pentose phosphate pathway: 21, 0
- Ubiquinone and other terpenoid-quinone biosynthesis: 20, 0
- Glycerophospholipid metabolism: 20, 0
- Nicotinate and nicotinamide metabolism: 18, 0
- Phenylalanine, tyrosine and tryptophan biosynthesis: 18, 0
- Aminoacyl-tRNA biosynthesis: 18, 0
- Pyruvate metabolism: 17, 0
- Lysine biosynthesis: 16, 0
- Folate biosynthesis: 16, 0
- Fructose and mannose metabolism: 16, 0
- One carbon pool by folate: 16, 0
- Terpenoid backbone biosynthesis: 16, 0
- Tryptophan metabolism: 15, 0
- Tyrosine metabolism: 15, 0
- Lipopolysaccharide biosynthesis: 15, 0
- Pantothenate and CoA biosynthesis: 14, 0
- Glycerolipid metabolism: 14, 0
- Valine, leucine and isoleucine biosynthesis: 14, 0
- Histidine metabolism: 14, 0
- Propanoate metabolism: 13, 0
- Steroid hormone biosynthesis: 13, 0
- Drug metabolism - other enzymes: 13, 0
- Riboflavin metabolism: 11, 0
- Phenylalanine metabolism: 11, 0
- Thiamine metabolism: 11, 0
- Citrate cycle (TCA cycle): 10, 0
- Glyoxylate and dicarboxylate metabolism: 10, 0
- Peptidoglycan biosynthesis: 10, 0
- Methane metabolism: 9, 0
- Valine, leucine and isoleucine degradation: 9, 0
- Fatty Acid Degradation: 9, 0
- Chloroalkane and chloroalkene degradation: 9, 0
- Benzoate degradation: 8, 0
- Glutathione metabolism: 8, 0
- Streptomycin biosynthesis: 8, 0
- Butanoate metabolism: 8, 0
- Sphingolipid metabolism: 8, 0
- Vitamin B6 metabolism: 7, 0
- Inositol phosphate metabolism: 7, 0
- Ascorbate and aldarate metabolism: 7, 0
- Nitrogen metabolism: 6, 0
- Lysine degradation: 6, 0
- Chlorocyclohexane and chlorobenzene degradation: 6, 0
- beta-Alanine metabolism: 5, 0
- Sulfur metabolism: 5, 0
- Cyanoamino acid metabolism: 5, 0
- Selenocompound metabolism: 5, 0
- Taurine and hypotaurine metabolism: 4, 0
- Phosphonate and phosphinate metabolism: 4, 0
- Biotin metabolism: 4, 0
- Toluene degradation: 4, 0
- Polyketide sugar unit biosynthesis: 4, 0
- Primary bile acid biosynthesis: 4, 0
- Aminobenzoate degradation: 4, 0
- D-Glutamine and D-glutamate metabolism: 3, 0
- D-Alanine metabolism: 3, 0
- Xylene degradation: 3, 0
- Styrene degradation: 3, 0
- Ether lipid metabolism: 3, 0
- Nitrotoluene degradation: 3, 0
- Synthesis and degradation of ketone bodies: 2, 0
- Carbon fixation in photosynthetic organisms: 2, 0
- Biosynthesis of siderophore group nonribosomal peptides: 2, 0
- L-idonate degradation: 2, 0
- C5-Branched dibasic acid metabolism: 2, 0
- Penicillin and cephalosporin biosynthesis: 2, 0
- enterobacterial common antigen biosynthesis: 2, 0
- Phenylpropanoid biosynthesis: 2, 0
- Atrazine degradation: 2, 0
- Butirosin and neomycin biosynthesis: 2, 0
- Limonene and pinene degradation: 2, 0
- Naphthalene degradation: 2, 0
- Arachidonic acid metabolism: 2, 0
- adenosylcobalamin biosynthesis II (aerobic): 2, 0
- glycine betaine biosynthesis IV (from glycine): 2, 0
- tetrahydropteridine recycling: 2, 0
- Glycosphingolipid biosynthesis - ganglio series: 2, 0
- (aminomethyl)phosphonate degradation: 1, 0
- pyruvate fermentation to acetate and lactate I: 1, 0
- superoxide radicals degradation: 1, 0
- glucose and glucose-1-phosphate degradation: 1, 0
- superpathway of chorismate metabolism: 1, 0
- S-methyl-5-thio-alpha-D-ribose 1-phosphate degradation II: 1, 0
- guaiacol biosynthesis: 1, 0
- pentose phosphate pathway (oxidative branch) I: 1, 0
- sorbitol biosynthesis II: 1, 0
- beta-alanine biosynthesis II: 1, 0
- glycerol degradation V: 1, 0
- choline-O-sulfate degradation: 1, 0
- superpathway of (Kdo)2-lipid A biosynthesis: 1, 0
- succinoglycan biosynthesis: 1, 0
- D-arabinose degradation II: 1, 0
- sedoheptulose bisphosphate bypass: 1, 0
- L-lysine biosynthesis I: 1, 0
- glycocholate metabolism (bacteria): 1, 0
- methylglyoxal degradation VI: 1, 0
- superpathway of seleno-compound metabolism: 1, 0
- Caprolactam degradation: 1, 0
- catechol degradation to beta-ketoadipate: 1, 0
- D-Arginine and D-ornithine metabolism: 1, 0
- lactose degradation II: 1, 0
- Polycyclic aromatic hydrocarbon degradation: 1, 0
- poly(ribitol phosphate) wall teichoic acid biosynthesis I (B. subtilis): 1, 0
- acetyl-CoA fermentation to butanoate II: 1, 0
- glycolysis V (Pyrococcus): 1, 0
- Biosynthesis of ansamycins: 1, 0
- Metabolism of xenobiotics by cytochrome P450: 1, 0
- colanic acid building blocks biosynthesis: 1, 0
- kojibiose degradation: 1, 0
- oxalate degradation II: 1, 0
- superpathway of L-arginine and L-ornithine degradation: 1, 0
- long-chain fatty acid activation: 1, 0
- hydrogen oxidation II (aerobic, NAD): 1, 0
- N-Glycan biosynthesis: 1, 0
- S-adenosyl-L-methionine cycle I: 1, 0
- Salmonella enterica serotype O:4 O antigen biosynthesis (group B1): 1, 0
- hydrogen oxidation III (anaerobic, NADP): 1, 0
- hypusine biosynthesis: 1, 0
- UREA CYCLE: 1, 0
- vancomycin resistance I: 1, 0
- Biosynthesis of unsaturated fatty acids: 1, 0
- Lipoic acid metabolism: 1, 0
- Geraniol degradation: 1, 0
- Fluorobenzoate degradation: 1, 0
- heptadecane biosynthesis: 1, 0
- 9-decynoate biosynthesis: 1, 0
- superpathway of cytosolic glycolysis (plants), pyruvate dehydrogenase and TCA cycle: 1, 0
- superpathway of fatty acid biosynthesis II (plant): 1, 0
- palmitate biosynthesis I (animals and fungi): 1, 0
- superpathway of branched chain amino acid biosynthesis: 1, 0
- superpathway of methylglyoxal degradation: 1, 0
- spermine and spermidine degradation I: 1, 0
- superpathway of phospholipid biosynthesis I (bacteria): 1, 0
- Flavone and flavonol biosynthesis: 1, 0
- 1,5-anhydrofructose degradation: 1, 0
- sulfide oxidation III (persulfide dioxygenase): 1, 0
- ATP biosynthesis: 1, 0
- L-leucine degradation I: 1, 0

Biomass reaction Biomass_Bacteria: 54.613 H2O + 59.98 ATP + 0.001787 NAD + 4.5e-05 NADH + 0.000335 NADPH + 0.000112 NADP + 0.000168 CoA + 0.01128 NH3 + 0.000223 FAD + 0.000223 Pyridoxal phosphate + 0.000223 S-Adenosyl-L-methionine + 0.000279 Acetyl-CoA + 0.2557 L-Glutamate + 0.000223 Heme + 0.003008 Mn2+ + 0.5953 Glycine + 0.003008 Zn2+ + 0.4991 L-Alanine + 0.2091 GTP + 0.3334 L-Lysine + 0.2342 L-Aspartate + 0.000223 GSH + 0.00376 Sulfate + 0.2874 L-Arginine + 0.1298 CTP + 0.2557 L-Glutamine + 0.2097 L-Serine + 0.000223 TPP + 0.003008 Cu2+ + 0.1493 L-Methionine + 0.1401 UTP + 0.004512 Ca2+ + 0.05523 L-Tryptophan + 0.18 L-Phenylalanine + 0.134 L-Tyrosine + 3.1e-05 Malonyl-CoA + 9.8e-05 Succinyl-CoA + 0.08899 L-Cysteine + 0.000223 Tetrahydrofolate + 0.004512 Cl- + 0.4378 L-Leucine + 0.02481 dATP + 0.03327 Putrescine + 0.0921 L-Histidine + 0.000223 5-10-Methylenetetrahydrofolate + 0.2148 L-Proline + 0.2342 L-Asparagine + 0.003008 Co2+ + 0.4119 L-Valine + 0.2465 L-Threonine + 0.000223 10-Formyltetrahydrofolate + 0.000223 Chorismate + 0.000223 Riboflavin + 0.02561 dGTP + 0.007519 Mg + 0.006744 Spermidine + 0.2823 L-Isoleucine + 0.000223 5-Methyltetrahydrofolate + 0.02561 dCTP + 0.02481 TTP + 0.000223 Siroheme + 5.5e-05 Bactoprenyl diphosphate + 0.006767 Fe2+ + 0.006767 fe3 + 0.001345 two linked disacharide tripeptide murein units (uncrosslinked, middle of chain) + 0.000605 two disacharide linked murein units, tripeptide crosslinked tetrapeptide (A2pm->D-ala) (middle of chain) + 0.005381 two linked disacharide tetrapeptide murein units (uncrosslinked, middle of chain) + 0.005448 two disacharide linked murein units, tetrapeptide corsslinked tetrapeptide (A2pm->D-ala) (middle of chain) + 0.000673 three disacharide linked murein units (tetrapeptide crosslinked tetrapeptide (A2pm->D-ala) & tetrapeptide corsslinked tetrapeptide (A2pm->D-ala)) (middle of chain) => 59.81 ADP + 58.8062 Phosphate + 0.7498 PPi + 59.81 H+ + Biomass